# Lipid metabolism > sphingolipid metabolism > sphingolipid homeostasis > ceramidase activities > alkaline ceramidase (ACER)

Organism: Marchantia polymorpha
Source: MapMan bin assignment (MapMan store resource 538)

Genes assigned to this bin (1):
- mapoly0026s0076

Identifier: 5.4.6.1.2
Parent bin: Lipid metabolism > sphingolipid metabolism > sphingolipid homeostasis > ceramidase activities
